Organism: Lactococcus cremoris subsp. cremoris MG1363. Proteins placed by automatic annotation (unreviewed entries).

Sub-pathway: N(1)-(5-phospho-D-ribosyl)glycinamide from 5-phospho-alpha-D-ribose 1-diphosphate
Step 1 of 2: amidophosphoribosyltransferase (EC 2.4.2.14). Genes: purF (llmg_0977, A2RJW4)
  5-phospho-beta-D-ribosylamine + L-glutamate + diphosphate = 5-phospho-alpha-D-ribose 1-diphosphate + L-glutamine + H2O [RHEA:14905]
Step 2 of 2: phosphoribosylamine--glycine ligase (EC 6.3.4.13). Genes: purD (llmg_0997, A2RJY4)
  5-phospho-beta-D-ribosylamine + glycine + ATP = N(1)-(5-phospho-beta-D-ribosyl)glycinamide + ADP + phosphate + H(+) [RHEA:17453]

Sub-pathway: N(2)-formyl-N(1)-(5-phospho-D-ribosyl)glycinamide from N(1)-(5-phospho-D-ribosyl)glycinamide (10-formyl THF route)
Step 1 of 1: phosphoribosylglycinamide formyltransferase 1 (EC 2.1.2.2). Genes: purN (llmg_0988, A2RJX5)
  N(1)-(5-phospho-beta-D-ribosyl)glycinamide + (6R)-10-formyltetrahydrofolate = N(2)-formyl-N(1)-(5-phospho-beta-D-ribosyl)glycinamide + (6S)-5,6,7,8-tetrahydrofolate + H(+) [RHEA:15053]

Sub-pathway: 5-amino-1-(5-phospho-D-ribosyl)imidazole from N(2)-formyl-N(1)-(5-phospho-D-ribosyl)glycinamide
Step 1 of 2: phosphoribosylformylglycinamidine synthase (EC 6.3.5.3). Genes: purS (llmg_0974, A2RJW1)
  N(2)-formyl-N(1)-(5-phospho-beta-D-ribosyl)glycinamide + L-glutamine + ATP + H2O = 2-formamido-N(1)-(5-O-phospho-beta-D-ribosyl)acetamidine + L-glutamate + ADP + phosphate + H(+) [RHEA:17129]
Step 1 of 2: phosphoribosylformylglycinamidine synthase (EC 6.3.5.3); glutaminase (EC 3.5.1.2). Genes: purQ (llmg_0975, A2RJW2)
  N(2)-formyl-N(1)-(5-phospho-beta-D-ribosyl)glycinamide + L-glutamine + ATP + H2O = 2-formamido-N(1)-(5-O-phospho-beta-D-ribosyl)acetamidine + L-glutamate + ADP + phosphate + H(+) [RHEA:17129]
  L-glutamine + H2O = L-glutamate + NH4(+) [RHEA:15889]

Sub-pathway: 5-amino-1-(5-phospho-D-ribosyl)imidazole-4-carboxylate from 5-amino-1-(5-phospho-D-ribosyl)imidazole (N5-CAIR route)
Step 1 of 2: 5-(carboxyamino)imidazole ribonucleotide synthase (EC 6.3.4.18). Genes: purK (llmg_1000, A2RJY7)
  5-amino-1-(5-phospho-beta-D-ribosyl)imidazole + hydrogencarbonate + ATP = 5-carboxyamino-1-(5-phospho-D-ribosyl)imidazole + ADP + phosphate + 2 H(+) [RHEA:19317]
Step 2 of 2: 5-(carboxyamino)imidazole ribonucleotide mutase (EC 5.4.99.18). Genes: purE (llmg_0999, A2RJY6)
  5-carboxyamino-1-(5-phospho-D-ribosyl)imidazole + H(+) = 5-amino-1-(5-phospho-D-ribosyl)imidazole-4-carboxylate [RHEA:13193]

Sub-pathway: 5-amino-1-(5-phospho-D-ribosyl)imidazole-4-carboxamide from 5-amino-1-(5-phospho-D-ribosyl)imidazole-4-carboxylate
Step 1 of 2: phosphoribosylaminoimidazolesuccinocarboxamide synthase (EC 6.3.2.6). Genes: purC (llmg_0973, A2RJW0)
  5-amino-1-(5-phospho-D-ribosyl)imidazole-4-carboxylate + L-aspartate + ATP = (2S)-2-[5-amino-1-(5-phospho-beta-D-ribosyl)imidazole-4-carboxamido]succinate + ADP + phosphate + 2 H(+) [RHEA:22628]
Step 2 of 2: adenylosuccinate lyase (EC 4.3.2.2). Genes: purB (llmg_0783, A2RJD2)
  N(6)-(1,2-dicarboxyethyl)-AMP = fumarate + AMP [RHEA:16853]
  (2S)-2-[5-amino-1-(5-phospho-beta-D-ribosyl)imidazole-4-carboxamido]succinate = 5-amino-1-(5-phospho-beta-D-ribosyl)imidazole-4-carboxamide + fumarate [RHEA:23920]

Pathway: IMP biosynthesis via de novo pathway (purine metabolism) in Lactococcus cremoris subsp. cremoris MG1363.
